Enterobacterial common antigen biosynthesis in Providencia heimbachae ATCC 35613

Class: Bacterial outer membrane biogenesis. Proteins placed by automatic annotation (unreviewed entries).

Member: dTDP-4-amino-4,6-dideoxygalactose transaminase (EC 2.6.1.59). Genes: wecE (M998_1903, A0A1B7JW37)
  dTDP-4-amino-4,6-dideoxy-alpha-D-galactose + 2-oxoglutarate = dTDP-4-dehydro-6-deoxy-alpha-D-glucose + L-glutamate [RHEA:10368]
Member: UDP-N-acetylglucosamine 2-epimerase (non-hydrolyzing) (EC 5.1.3.14). Genes: wecB (M998_1908, A0A1B7JVH3)
  UDP-N-acetyl-alpha-D-glucosamine = UDP-N-acetyl-alpha-D-mannosamine [RHEA:17213]
Member: UDP-N-acetyl-D-mannosamine dehydrogenase (EC 1.1.1.336). Genes: wecC (M998_1907, A0A1B7JVI7)
  UDP-N-acetyl-alpha-D-mannosamine + 2 NAD(+) + H2O = UDP-N-acetyl-alpha-D-mannosaminouronate + 2 NADH + 3 H(+) [RHEA:25780]
Member: UDP-N-acetylglucosamine--undecaprenyl-phosphate N-acetylglucosaminephosphotransferase (EC 2.7.8.33). Genes: wecA (M998_1910, A0A1B7JVJ0)
  di-trans,octa-cis-undecaprenyl phosphate + UDP-N-acetyl-alpha-D-glucosamine = N-acetyl-alpha-D-glucosaminyl-di-trans,octa-cis-undecaprenyl diphosphate + UMP [RHEA:28090]
Member: lipopolysaccharide N-acetylmannosaminouronosyltransferase (EC 2.4.1.180). Genes: wecG (M998_1899, A0A1B7JVH0)
  UDP-N-acetyl-alpha-D-mannosaminouronate + N-acetyl-alpha-D-glucosaminyl-di-trans,octa-cis-undecaprenyl diphosphate = beta-D-ManNAcA-(1->4)-alpha-D-GlcNAc-di-trans,octa-cis-undecaprenyl diphosphate + UDP + H(+) [RHEA:28366]
Member: TDP-N-acetylfucosamine:lipid II N-acetylfucosaminyltransferase (EC 2.4.1.325). Genes: wecF (M998_1901, A0A1B7JVK6)
  beta-D-ManNAcA-(1->4)-alpha-D-GlcNAc-di-trans,octa-cis-undecaprenyl diphosphate + dTDP-4-acetamido-4,6-dideoxy-alpha-D-galactose = alpha-D-FucNAc4-(1->4)-beta-D-ManNAcA-(1->4)-D-GlcNAc-undecaprenyl diphosphate + dTDP + H(+) [RHEA:28759]
Member: dTDP-4-amino-4,6-dideoxy-D-galactose acyltransferase (EC 2.3.1.210). Genes: wecD (M998_1904, A0A1B7JVK1)
  dTDP-4-amino-4,6-dideoxy-alpha-D-galactose + acetyl-CoA = dTDP-4-acetamido-4,6-dideoxy-alpha-D-galactose + CoA + H(+) [RHEA:34443]
Other members. Genes: wzxE (M998_1902, A0A1B7JVG3), wzyE (M998_1900, A0A1B7JVH6), wzzE (M998_1909, A0A1B7JVI0)
